EMBL GEMs Francisella tularensis subsp tularensis SCHU S4: 4 hydroxyphenylacetate catabolism
Organism: Francisella tularensis subsp tularensis SCHU S4
4 reactions and 1 gene.
The model file names no subsystems; reactions are grouped by the subsystem or pathway that their identifiers have in BiGG, VMH, KEGG or MetaCyc, so a group may be only a fragment of its pathway.

1. 4 hydroxyphenylacetate 3 monooxygenase FADH2, EC 1.14.14.9
   FADH2 + O2 + 4-Hydroxyphenylacetate → FAD + H2O + 3-4-Dihydroxyphenylacetate  (cytosol)

2. 3 4 dihydroxyphenylacetate 2 3 dioxygenase, EC 1.13.11.15
   O2 + 3-4-Dihydroxyphenylacetate → H+ + 2-Hydroxy-5-carboxymethylmuconate-Semialdehyde  (cytosol)

3. 4 carboxy 2 hydroxymuconate 6 semialdehyde dehydrogenase, EC 1.2.1.60
   H2O + NAD+ + 2-Hydroxy-5-carboxymethylmuconate-Semialdehyde → 2 H+ + NADH + 5-Carboxymethyl-2-hydroxymuconate  (cytosol)

4. 5 carboxy 2 oxohept 3 enedioate decarboxylation
   H+ + 5-Carboxy-2-oxohept-3-enedioate → CO2 + 2-Hydroxyhepta-2-4-dienedioate  (cytosol)
   Genes: YP_170008.1